One subsystem of 2583452.3 (emmamglass/ProbioticsAndWomensHealth), a genome-scale metabolic model of Amedibacterium intestinale: 13 reactions and 9 genes.
The model file names no subsystems; reactions are grouped by the subsystem or pathway that their identifiers have in BiGG, VMH, KEGG or MetaCyc, so a group may be only a fragment of its pathway.
Identifiers like tpi:TREPR_2540 are KEGG genes, often of other species, which seem to stand in for this genome's matching genes.

- 2-Oxoglutarate + Isochorismate + H+ => CO2 + 2-Succinyl-5-enolpyruvyl-6-hydroxy-3-cyclohexene-1-carboxylate in the cytosol. Sephchc Synthase (EC 2.2.1.9), encoded by tpi:TREPR_2540.
- 2-Polyprenyl-6-methoxy-1,4-benzoquinone + S-Adenosyl-L-methionine <=> 2-Polyprenyl-3-methyl-6-methoxy-1,4-benzoquinone + S-Adenosyl-homocysteine + H+ in the cytosol. R08774 (EC 2.1.1.201), encoded by crs:FQB35_03005.
- 2dmmq7 + S-Adenosyl-L-methionine <=> mql7 + S-Adenosyl-homocysteine + H+ in the cytosol. S-Adenosyl-L-Methione:Demethylmenaquinone Methyltransferase (EC 2.1.1.163), encoded by crs:FQB35_03005.
- Demethylmenaquinol + S-Adenosyl-L-methionine <=> Menaquinol + S-Adenosyl-homocysteine + H+ in the cytosol. S-adenosyl-L-methione:demethylmenaquinol methyltransferase (EC 2.1.1.163), encoded by crs:FQB35_03005.
- 2-Octaprenyl-3-methyl-5-hydroxy-6-methoxy-1,4-benzoquinone + S-Adenosyl-L-methionine <=> Ubiquinone-8 + S-Adenosyl-homocysteine + 3 H+ in the cytosol. R05614 (EC 2.1.1.64), encoded by dori:FH5T_20365.
- 2-Octaprenyl-6-hydroxyphenol + S-Adenosyl-L-methionine <=> 2-Octaprenyl-6-methoxyphenol + S-Adenosyl-homocysteine + H+ in the cytosol. S-Adenosyl-L-Methionine:3-(All-Trans-Octaprenyl)Benzene-1,2-Diol 2-O-Methyltransferase (EC 2.1.1.222), encoded by dori:FH5T_20365.
- 3-Polyprenylcatechol + S-Adenosyl-L-methionine <=> 2-Polyprenyl-6-methoxyphenol + S-Adenosyl-homocysteine + H+ in the cytosol. S-Adenosyl-L-Methionine:3-Polyprenylcatechol 1-O-Methyltransferase; (EC 2.1.1.-, 2.1.1.222), encoded by dori:FH5T_20365.
- 2-Polyprenyl-3-methyl-5-hydroxy-6-methoxy-1,4-benzoquinone + S-Adenosyl-L-methionine <=> Q + S-Adenosyl-homocysteine in the cytosol. R08781 (EC 2.1.1.114, 2.1.1.64), encoded by dori:FH5T_20365.
- NADH + H+ + mql7 <=> NAD + Menaquinol in the cytosol. Nadh:Menaquinone Oxidoreductase (EC 1.6.5.2), encoded by bcef:BcrFT9_02548 or dfc:DFI_08480.
- 2-Octaprenyl-6-methoxy-1,4-benzoquinone + S-Adenosyl-L-methionine => 2-Octaprenyl-3-methyl-6-methoxy-1,4-benzoquinone + S-Adenosyl-homocysteine + H+ in the cytosol. rxn03397_c (EC 2.1.1.201), encoded by crs:FQB35_03005.
- Demethylphylloquinone + S-Adenosyl-L-methionine => Vitamin K1 + S-Adenosyl-homocysteine + H+ in the cytosol. rxn04674 (EC 2.1.1.163), encoded by crs:FQB35_03005.
- L-Tyrosine + 2-Oxoglutarate <=> p-hydroxyphenylpyruvate + L-Glutamate in the cytosol. Tyrosine Transaminase (EC 2.6.1.1, 2.6.1.5, 2.6.1.57), encoded by mdv:C5Q96_00430 or erb:A4V01_01510.
- 2-Polyprenylphenol + CO2 <=> 4-Hydroxy-3-polyprenylbenzoate + H+ in the cytosol. 4-hydroxy-3-polyprenylbenzoate carboxy-lyase (EC 4.1.1.-), encoded by kpn:KPN_01161 or aarg:Aargi30884_16910.

Genes: tpi:TREPR_2540, crs:FQB35_03005, mdv:C5Q96_00430, erb:A4V01_01510, bcef:BcrFT9_02548, dfc:DFI_08480, dori:FH5T_20365, kpn:KPN_01161, aarg:Aargi30884_16910

Subsystem: Ubiquinone and other terpenoid-quinone biosynthesis